Clusters of the STRING functional association network
Organism: Physcomitrium patens
Each line gives the genes, then the name.

PHYPA_028602, PHYPA_020703, PHYPA_015823, PHYPA_016454, PHYPA_012250, PHYPA_008703, PHYPA_007745, PHYPA_005003, PHYPA_000278, PHYPA_006782 -> Alpha 1,4-glycosyltransferase domain, and Arabinosyltransferase RRA1/2/3
PHYPA_020703, PHYPA_015823, PHYPA_016454, PHYPA_005003, PHYPA_006782 -> Arabinosyltransferase RRA1/2/3, and Alpha 1,4-glycosyltransferase domain
PHYPA_025336, PHYPA_022284, PHYPA_012433, PHYPA_000002, PHYPA_001335, PHYPA_018765 -> Mixed, incl. F-box protein FBS1-like, and NB-ARC
PHYPA_030918, PHYPA_031060, PHYPA_029556, PHYPA_029628, PHYPA_028633, PHYPA_028901, PHYPA_028914, PHYPA_029330, PHYPA_028422, PHYPA_026895, PHYPA_027137, PHYPA_027225, PHYPA_024916, PHYPA_025218, PHYPA_024328, PHYPA_024338, PHYPA_023122, PHYPA_023161, PHYPA_021535, PHYPA_021030, PHYPA_019472, PHYPA_019969, PHYPA_018749, PHYPA_018879, PHYPA_017711, PHYPA_015784, PHYPA_016656, PHYPA_012800, PHYPA_013109, PHYPA_009841, PHYPA_009064, PHYPA_009635, PHYPA_007100, PHYPA_007602, PHYPA_005848, PHYPA_005916, PHYPA_006232, PHYPA_006448, PHYPA_004636, PHYPA_004839, PHYPA_002284, PHYPA_002448, PHYPA_001737, PHYPA_001971, PHYPA_027799, PHYPA_024181, PHYPA_012665, PHYPA_002666, PHYPA_009681, PHYPA_030018, PHYPA_017366, PHYPA_004333, PHYPA_005273, PHYPA_006520, PHYPA_027523, PHYPA_019847, PHYPA_029538, PHYPA_018317, PHYPA_027106, PHYPA_024345 -> Mixed, incl. PUB protein, U-box domain, plant, and AhpC/TSA antioxidant enzyme
PHYPA_030918, PHYPA_029556, PHYPA_029628, PHYPA_028914, PHYPA_029330, PHYPA_026895, PHYPA_027137, PHYPA_027225, PHYPA_024338, PHYPA_023122, PHYPA_023161, PHYPA_019472, PHYPA_019969, PHYPA_018879, PHYPA_015784, PHYPA_012800, PHYPA_009841, PHYPA_009064, PHYPA_007602, PHYPA_005916, PHYPA_004839, PHYPA_001737, PHYPA_024181, PHYPA_012665, PHYPA_002666, PHYPA_017366, PHYPA_004333, PHYPA_005273, PHYPA_006520, PHYPA_027523, PHYPA_019847, PHYPA_027106, PHYPA_024345 -> Mixed, incl. PUB protein, U-box domain, plant, and AhpC/TSA antioxidant enzyme
PHYPA_030918, PHYPA_029330, PHYPA_026895, PHYPA_027225, PHYPA_024338, PHYPA_023122, PHYPA_023161, PHYPA_019472, PHYPA_018879, PHYPA_015784, PHYPA_012800, PHYPA_009841, PHYPA_009064, PHYPA_007602, PHYPA_005916, PHYPA_004839, PHYPA_001737, PHYPA_002666, PHYPA_017366, PHYPA_005273, PHYPA_006520 -> AhpC/TSA antioxidant enzyme, and PUB protein, U-box domain, plant
PHYPA_030918, PHYPA_029330, PHYPA_019472, PHYPA_015784, PHYPA_009841, PHYPA_009064, PHYPA_007602, PHYPA_005916, PHYPA_004839, PHYPA_002666, PHYPA_017366 -> AhpC/TSA antioxidant enzyme, and PUB protein, U-box domain, plant
PHYPA_015784, PHYPA_009841, PHYPA_009064, PHYPA_002666, PHYPA_017366 -> AhpC/TSA antioxidant enzyme, and PUB protein, U-box domain, plant
PHYPA_026895, PHYPA_027225, PHYPA_024338, PHYPA_023122, PHYPA_023161, PHYPA_018879, PHYPA_012800, PHYPA_001737, PHYPA_005273, PHYPA_006520 -> E3 ubiquitin-protein ligase BOI-like, and PUB protein, U-box domain, plant
PHYPA_026895, PHYPA_027225, PHYPA_023122, PHYPA_005273, PHYPA_006520 -> E3 ubiquitin-protein ligase PUB22/23/24-like, and E3 ubiquitin-protein ligase BOI-like
PHYPA_029556, PHYPA_029628, PHYPA_028914, PHYPA_027137, PHYPA_019969, PHYPA_024181, PHYPA_012665, PHYPA_004333, PHYPA_027523, PHYPA_027106, PHYPA_024345 -> Mostly uncharacterized, incl. Kelch motif, and Inclusion body clearance protein Iml2/Tetratricopeptide repeat protein 39
PHYPA_029628, PHYPA_027137, PHYPA_024181, PHYPA_027106, PHYPA_024345 -> Mixed, incl. Kelch motif, and Inclusion body clearance protein Iml2/Tetratricopeptide repeat protein 39
PHYPA_031060, PHYPA_028633, PHYPA_028901, PHYPA_028422, PHYPA_025218, PHYPA_024328, PHYPA_021535, PHYPA_021030, PHYPA_018749, PHYPA_017711, PHYPA_016656, PHYPA_013109, PHYPA_009635, PHYPA_007100, PHYPA_005848, PHYPA_006448, PHYPA_004636, PHYPA_002448, PHYPA_001971, PHYPA_027799, PHYPA_009681, PHYPA_030018, PHYPA_018317 -> Mixed, incl. Response to symbiotic bacterium, and GRAS domain family
PHYPA_031060, PHYPA_028633, PHYPA_028901, PHYPA_028422, PHYPA_025218, PHYPA_024328, PHYPA_021535, PHYPA_018749, PHYPA_017711, PHYPA_016656, PHYPA_013109, PHYPA_005848, PHYPA_006448, PHYPA_004636, PHYPA_001971, PHYPA_027799, PHYPA_009681, PHYPA_018317 -> Mixed, incl. Response to symbiotic bacterium, and Short repeat of unknown function (DUF308)
PHYPA_028633, PHYPA_028901, PHYPA_028422, PHYPA_025218, PHYPA_024328, PHYPA_021535, PHYPA_016656, PHYPA_005848, PHYPA_006448, PHYPA_027799 -> Mixed, incl. Response to symbiotic bacterium, and QWRF family
PHYPA_028901, PHYPA_028422, PHYPA_025218, PHYPA_006448, PHYPA_027799 -> Response to symbiotic bacterium, and QWRF family
PHYPA_018749, PHYPA_017711, PHYPA_013109, PHYPA_004636, PHYPA_001971 -> Mixed, incl. Short repeat of unknown function (DUF308), and Domain of unknown function DUF1995
PHYPA_030391, PHYPA_029964, PHYPA_029169, PHYPA_029290, PHYPA_025829, PHYPA_024944, PHYPA_021680, PHYPA_020969, PHYPA_021440, PHYPA_019596, PHYPA_019627, PHYPA_018103, PHYPA_012235, PHYPA_012575, PHYPA_010133, PHYPA_008931, PHYPA_007365, PHYPA_007567, PHYPA_007782, PHYPA_007880, PHYPA_006361, PHYPA_002727, PHYPA_001243, PHYPA_024233, PHYPA_004797, PHYPA_021945 -> Mixed, incl. Armadillo, and Zinc finger, C3HC4 type (RING finger)
PHYPA_029964, PHYPA_021440, PHYPA_019596, PHYPA_019627, PHYPA_018103, PHYPA_012235, PHYPA_012575, PHYPA_010133, PHYPA_008931, PHYPA_007567, PHYPA_006361, PHYPA_002727, PHYPA_001243, PHYPA_004797, PHYPA_021945 -> Mixed, incl. Zinc finger, C3HC4 type (RING finger), and Clathrin heavy chain binding
PHYPA_019627, PHYPA_018103, PHYPA_012575, PHYPA_010133, PHYPA_021945 -> Mixed, incl. CLASP N terminal, and Armadillo/beta-catenin-like repeat
PHYPA_019596, PHYPA_012235, PHYPA_008931, PHYPA_007567, PHYPA_006361, PHYPA_004797 -> Mixed, incl. Clathrin heavy chain binding, and Protein of unknown function DUF3754
PHYPA_030354, PHYPA_023445, PHYPA_019346, PHYPA_020211, PHYPA_011560, PHYPA_010759 -> Mixed, incl. KH domain, and Sucrose-6F-phosphate phosphohydrolase
PHYPA_029169, PHYPA_029290, PHYPA_025829, PHYPA_024944, PHYPA_021680, PHYPA_020969, PHYPA_007365, PHYPA_007782, PHYPA_007880, PHYPA_024233 -> Mixed, incl. Cwf19-like protein, and Armadillo/beta-catenin-like repeat
PHYPA_029290, PHYPA_025829, PHYPA_020969, PHYPA_007880, PHYPA_024233 -> Mixed, incl. Cwf19-like protein, and Endoribonuclease activity, producing 5-phosphomonoesters
PHYPA_030644, PHYPA_029196, PHYPA_025896, PHYPA_022983, PHYPA_023052, PHYPA_023288, PHYPA_021687, PHYPA_022459, PHYPA_019323, PHYPA_020196, PHYPA_018066, PHYPA_015697, PHYPA_014690, PHYPA_015228, PHYPA_015429, PHYPA_013434, PHYPA_012796, PHYPA_012848, PHYPA_008800, PHYPA_007489, PHYPA_005876, PHYPA_006703, PHYPA_006868, PHYPA_002065, PHYPA_003509, PHYPA_003770, PHYPA_000253, PHYPA_000455, PHYPA_000689, PHYPA_001700, PHYPA_025810, PHYPA_012601, PHYPA_018490, PHYPA_021243, PHYPA_022196, PHYPA_000672 -> Mixed, incl. Zinc-ribbon, and BT1 family
PHYPA_030644, PHYPA_029196, PHYPA_023288, PHYPA_021687, PHYPA_022459, PHYPA_019323, PHYPA_020196, PHYPA_018066, PHYPA_015697, PHYPA_014690, PHYPA_015228, PHYPA_013434, PHYPA_012796, PHYPA_012848, PHYPA_008800, PHYPA_007489, PHYPA_005876, PHYPA_006703, PHYPA_006868, PHYPA_002065, PHYPA_003509, PHYPA_003770, PHYPA_000253, PHYPA_000455, PHYPA_025810, PHYPA_012601, PHYPA_018490, PHYPA_021243, PHYPA_022196 -> Mixed, incl. Zinc-ribbon, and CorA-like Mg2+ transporter protein
PHYPA_021687, PHYPA_022459, PHYPA_019323, PHYPA_020196, PHYPA_015697, PHYPA_015228, PHYPA_012796, PHYPA_012848, PHYPA_005876, PHYPA_002065, PHYPA_003770, PHYPA_000455, PHYPA_012601, PHYPA_018490, PHYPA_021243, PHYPA_022196 -> Mixed, incl. CorA-like Mg2+ transporter protein, and METABOLIC NETWORK MODULATOR 1-like
PHYPA_021687, PHYPA_022459, PHYPA_019323, PHYPA_020196, PHYPA_012796, PHYPA_012848, PHYPA_005876, PHYPA_012601, PHYPA_021243, PHYPA_022196 -> Mixed, incl. CorA-like Mg2+ transporter protein, and Plastoglobular protein 18-like
PHYPA_021687, PHYPA_019323, PHYPA_012848, PHYPA_005876, PHYPA_022196 -> Mixed, incl. CorA-like Mg2+ transporter protein, and Leucine-rich repeat, cysteine-containing subtype
PHYPA_018066, PHYPA_014690, PHYPA_013434, PHYPA_007489, PHYPA_003509 -> Zinc-ribbon
PHYPA_022983, PHYPA_023052, PHYPA_015429, PHYPA_000689, PHYPA_001700 -> Uncharacterised protein family Ycf20, and Folate-biopterin transporter
PHYPA_031031, PHYPA_029566, PHYPA_028592, PHYPA_028806, PHYPA_028891, PHYPA_027836, PHYPA_025165, PHYPA_025272, PHYPA_025284, PHYPA_023283, PHYPA_020542, PHYPA_020842, PHYPA_019807, PHYPA_016940, PHYPA_012240, PHYPA_011220, PHYPA_010439, PHYPA_009177, PHYPA_004870, PHYPA_002977, PHYPA_028610, PHYPA_000335, PHYPA_009418, PHYPA_012763, PHYPA_009610 -> Mixed, incl. ALOG domain, and Androgen biosynthesis
PHYPA_028806, PHYPA_028891, PHYPA_027836, PHYPA_025165, PHYPA_025284, PHYPA_023283, PHYPA_019807, PHYPA_012240, PHYPA_011220, PHYPA_010439, PHYPA_009177, PHYPA_004870, PHYPA_002977, PHYPA_000335, PHYPA_012763, PHYPA_009610 -> Mixed, incl. ALOG domain, and Lanthionine synthetase C-like
PHYPA_028891, PHYPA_025165, PHYPA_025284, PHYPA_019807, PHYPA_011220, PHYPA_010439, PHYPA_009177, PHYPA_004870, PHYPA_012763, PHYPA_009610 -> Mixed, incl. GCR1-cAMP receptor, and Protein BLISTER
PHYPA_019807, PHYPA_010439, PHYPA_004870, PHYPA_012763, PHYPA_009610 -> GCR1-cAMP receptor, and Enone reductase activity
PHYPA_029216, PHYPA_019274, PHYPA_019293, PHYPA_018465, PHYPA_012417 -> Cysteine-tRNA ligase, and YacP-like NYN domain
PHYPA_029566, PHYPA_028592, PHYPA_020542, PHYPA_016940, PHYPA_009418 -> Androgen biosynthesis, and Appr-1-p processing enzyme
PHYPA_031277, PHYPA_031174, PHYPA_027990, PHYPA_026682, PHYPA_025997, PHYPA_024525, PHYPA_024453, PHYPA_023087, PHYPA_021527, PHYPA_021700, PHYPA_018507, PHYPA_018536, PHYPA_018538, PHYPA_016828, PHYPA_015965, PHYPA_016281, PHYPA_016648, PHYPA_016778, PHYPA_015428, PHYPA_013718, PHYPA_014157, PHYPA_012828, PHYPA_009233, PHYPA_007032, PHYPA_008298, PHYPA_005925, PHYPA_003932, PHYPA_004281, PHYPA_004898, PHYPA_001977, PHYPA_002965, PHYPA_000379, PHYPA_000560, PHYPA_000612, PHYPA_001242, PHYPA_001948, PHYPA_022949, PHYPA_022906, PHYPA_002490, PHYPA_007037, PHYPA_028417 -> Mixed, incl. DHHC palmitoyltransferase, and NUDIX hydrolase domain
PHYPA_031277, PHYPA_031174, PHYPA_027990, PHYPA_026682, PHYPA_025997, PHYPA_024453, PHYPA_023087, PHYPA_021700, PHYPA_018507, PHYPA_018538, PHYPA_016828, PHYPA_015965, PHYPA_016281, PHYPA_016648, PHYPA_016778, PHYPA_015428, PHYPA_013718, PHYPA_014157, PHYPA_012828, PHYPA_009233, PHYPA_007032, PHYPA_008298, PHYPA_005925, PHYPA_003932, PHYPA_004281, PHYPA_004898, PHYPA_001977, PHYPA_002965, PHYPA_000379, PHYPA_000560, PHYPA_000612, PHYPA_001242, PHYPA_001948, PHYPA_007037 -> Mixed, incl. DHHC palmitoyltransferase, and NUDIX hydrolase domain
PHYPA_031174, PHYPA_027990, PHYPA_026682, PHYPA_025997, PHYPA_024453, PHYPA_023087, PHYPA_021700, PHYPA_018507, PHYPA_018538, PHYPA_016828, PHYPA_016281, PHYPA_016648, PHYPA_016778, PHYPA_015428, PHYPA_013718, PHYPA_014157, PHYPA_012828, PHYPA_009233, PHYPA_007032, PHYPA_005925, PHYPA_003932, PHYPA_004898, PHYPA_002965, PHYPA_000379, PHYPA_000560, PHYPA_000612, PHYPA_001242, PHYPA_001948, PHYPA_007037 -> Mixed, incl. DHHC palmitoyltransferase, and NUDIX hydrolase domain
